Chorismate biosynthesis in Neisseria gonorrhoeae

Class: Metabolic intermediate biosynthesis. Proteins placed by automatic annotation (unreviewed entries).

Sub-pathway: chorismate from D-erythrose 4-phosphate and phosphoenolpyruvate
Step 1 of 7: 3-deoxy-7-phosphoheptulonate synthase (EC 2.5.1.54). Genes: aroG (Q9XB02)
  D-erythrose 4-phosphate + phosphoenolpyruvate + H2O = 7-phospho-2-dehydro-3-deoxy-D-arabino-heptonate + phosphate [RHEA:14717]
Step 4 of 7: shikimate dehydrogenase (NADP(+)) (EC 1.1.1.25). Genes: aroE (E2GJ71)
  shikimate + NADP(+) = 3-dehydroshikimate + NADPH + H(+) [RHEA:17737]
